Organism: Actinophytocola oryzae. Proteins placed by automatic annotation (unreviewed entries).

Member: 5-amino-6-(D-ribitylamino)uracil--L-tyrosine 4-hydroxyphenyl transferase (EC 2.5.1.147); 7,8-didemethyl-8-hydroxy-5-deazariboflavin synthase (EC 4.3.1.32). Genes: CLV71_13738 (A0A4R7UNZ6)
  5-amino-6-(D-ribitylamino)uracil + L-tyrosine + S-adenosyl-L-methionine = 5-amino-5-(4-hydroxybenzyl)-6-(D-ribitylimino)-5,6-dihydrouracil + 2-iminoacetate + 5'-deoxyadenosine + L-methionine + H(+) [RHEA:55200]
  5-amino-5-(4-hydroxybenzyl)-6-(D-ribitylimino)-5,6-dihydrouracil + S-adenosyl-L-methionine = 7,8-didemethyl-8-hydroxy-5-deazariboflavin + 5'-deoxyadenosine + L-methionine + NH4(+) + H(+) [RHEA:55204]

Pathway: coenzyme F0 biosynthesis (cofactor biosynthesis) in Actinophytocola oryzae.
